Organism: Commensalibacter intestini. Proteins placed by automatic annotation (unreviewed entries).

Sub-pathway: XMP from IMP
Step 1 of 1: IMP dehydrogenase (EC 1.1.1.205). Genes: guaB (HK18_02435, A0A251ZXP2)
  IMP + NAD(+) + H2O = XMP + NADH + H(+) [RHEA:11708]

Pathway: XMP biosynthesis via de novo pathway (purine metabolism) in Commensalibacter intestini.
